# Nutrient uptake > phosphorus assimilation > phosphate homeostasis > E3 ubiquitin ligase (NLA)

Organism: Brassica napus
Source: MapMan bin assignment (PLAZA 5.0)

Genes assigned to this bin (9):
A04p29690, C04p66980, A03p21750, C08p53100, C03p25760, A09p68490, A10p01510, C05p01480, C06p09080

Identifier: 25.3.3.2
Parent bin: Nutrient uptake > phosphorus assimilation > phosphate homeostasis
